# Folate biosynthesis - Rhizobium leguminosarum bv. trifolii CB782
KEGG pathway rlu00790
Organism: Rhizobium leguminosarum bv. trifolii CB782 (Prokaryotes > Bacteria > Alphaproteobacteria > Rhizobium)
Projected from a reference pathway through KEGG orthologs, so not all of it need apply to this organism.
Class: Metabolism > Metabolism of cofactors and vitamins

## Tetrahydrofolate biosynthesis, GTP => THF (module M00126, complete in this genome)
(1) GTP => Formamidopyrimidine nucleoside triphosphate. GTP + H2O <=> Formamidopyrimidine nucleoside triphosphate (R00428, EC 3.5.4.16). Catalysed by GTP cyclohydrolase IA: RLEG12_20545.
(2) Formamidopyrimidine nucleoside triphosphate => 2,5-Diaminopyrimidine nucleoside triphosphate. Formamidopyrimidine nucleoside triphosphate + H2O <=> 2,5-Diaminopyrimidine nucleoside triphosphate + Formate (R05046, EC 3.5.4.16). Catalysed by GTP cyclohydrolase IA: RLEG12_20545.
(3) 2,5-Diaminopyrimidine nucleoside triphosphate <=> 2,5-Diamino-6-(5'-triphosphoryl-3',4'-trihydroxy-2'-oxopentyl)-amino-4-oxopyrimidine (R05048, EC 3.5.4.16). Catalysed by GTP cyclohydrolase IA: RLEG12_20545.
(4) 2,5-Diamino-6-(5'-triphosphoryl-3',4'-trihydroxy-2'-oxopentyl)-amino-4-oxopyrimidine => 7,8-Dihydroneopterin 3'-triphosphate. 7,8-Dihydroneopterin 3'-triphosphate + H2O <=> 2,5-Diamino-6-(5'-triphosphoryl-3',4'-trihydroxy-2'-oxopentyl)-amino-4-oxopyrimidine (R04639, EC 3.5.4.16). Catalysed by GTP cyclohydrolase IA: RLEG12_20545.
(5) 7,8-Dihydroneopterin 3'-triphosphate => Dihydroneopterin phosphate. Reaction R04638. No gene is listed for this step.
(6) Dihydroneopterin phosphate => 7,8-Dihydroneopterin. Reaction R04621. No gene is listed for this step.
  Alternative to steps 5-6: 7,8-Dihydroneopterin 3'-triphosphate => 7,8-Dihydroneopterin. 7,8-Dihydroneopterin 3'-triphosphate + 3 H2O <=> 7,8-Dihydroneopterin + 3 Orthophosphate (R04620, EC 3.1.3.1). Catalysed by alkaline phosphatase: RLEG12_31115; alkaline phosphatase D: RLEG12_20140.
(7) 7,8-Dihydroneopterin => 6-(Hydroxymethyl)-7,8-dihydropterin. 7,8-Dihydroneopterin <=> Glycolaldehyde + 6-(Hydroxymethyl)-7,8-dihydropterin (R03504, EC 4.1.2.25). Catalysed by 7,8-dihydroneopterin aldolase/epimerase/oxygenase: RLEG12_21275.
(8) 6-(Hydroxymethyl)-7,8-dihydropterin => 6-Hydroxymethyl-7,8-dihydropterin diphosphate. ATP + 6-(Hydroxymethyl)-7,8-dihydropterin <=> AMP + 6-Hydroxymethyl-7,8-dihydropterin diphosphate (R03503, EC 2.7.6.3). Catalysed by 2-amino-4-hydroxy-6-hydroxymethyldihydropteridine diphosphokinase: RLEG12_21270.
(9) From the product of step 7: 6-(Hydroxymethyl)-7,8-dihydropterin => Dihydropteroate. 6-(Hydroxymethyl)-7,8-dihydropterin + 4-Aminobenzoate <=> Dihydropteroate + H2O (R03066, EC 2.5.1.15). Catalysed by dihydropteroate synthase: RLEG12_21280.
(10) From the product of step 8: 6-Hydroxymethyl-7,8-dihydropterin diphosphate => Dihydropteroate. 6-Hydroxymethyl-7,8-dihydropterin diphosphate + 4-Aminobenzoate <=> Diphosphate + Dihydropteroate (R03067, EC 2.5.1.15). Catalysed by dihydropteroate synthase: RLEG12_21280.
(11) Dihydropteroate => Dihydrofolate. ATP + Dihydropteroate + L-Glutamate <=> ADP + Orthophosphate + Dihydrofolate (R02237, EC 6.3.2.12, 6.3.2.17). Catalysed by dihydrofolate synthase / folylpolyglutamate synthase: RLEG12_31395.
(12) Dihydrofolate <=> Tetrahydrofolate. Tetrahydrofolate + NAD+ <=> Dihydrofolate + NADH + H+ (R00936, EC 1.5.1.3). Catalysed by dihydrofolate reductase: RLEG12_23825. Alternatively: Tetrahydrofolate + NADP+ <=> Dihydrofolate + NADPH + H+ (R00939, EC 1.5.1.3). Catalysed by dihydrofolate reductase: RLEG12_23825.

## PreQ1 biosynthesis, GTP => 7-Aminomethyl-7-deazaguanine (module M00988, complete in this genome)
(1) GTP => Formamidopyrimidine nucleoside triphosphate. Reaction R00428 (RLEG12_20545), as in step 1 of module M00126.
(2) Formamidopyrimidine nucleoside triphosphate => 2,5-Diaminopyrimidine nucleoside triphosphate. Reaction R05046 (RLEG12_20545), as in step 2 of module M00126.
(3) 2,5-Diaminopyrimidine nucleoside triphosphate => 2,5-Diamino-6-(5'-triphosphoryl-3',4'-trihydroxy-2'-oxopentyl)-amino-4-oxopyrimidine. Reaction R05048 (RLEG12_20545), as in step 3 of module M00126.
(4) 2,5-Diamino-6-(5'-triphosphoryl-3',4'-trihydroxy-2'-oxopentyl)-amino-4-oxopyrimidine => 7,8-Dihydroneopterin 3'-triphosphate. Reaction R04639 (RLEG12_20545), as in step 4 of module M00126.
(5) 7,8-Dihydroneopterin 3'-triphosphate => 6-Carboxy-5,6,7,8-tetrahydropterin. 7,8-Dihydroneopterin 3'-triphosphate + H2O <=> 6-Carboxy-5,6,7,8-tetrahydropterin + Acetaldehyde + Triphosphate (R09959, EC 4.1.2.50). Catalysed by 6-pyruvoyltetrahydropterin/6-carboxytetrahydropterin synthase: RLEG12_28785.
(6) 6-Carboxy-5,6,7,8-tetrahydropterin => 7-Carboxy-7-carbaguanine. 6-Carboxy-5,6,7,8-tetrahydropterin <=> 7-Carboxy-7-carbaguanine + Ammonia (R10002, EC 4.3.99.3). Catalysed by 7-carboxy-7-deazaguanine synthase: RLEG12_28790.
(7) 7-Carboxy-7-carbaguanine => 7-Cyano-7-carbaguanine. 2 ATP + Ammonia + 7-Carboxy-7-carbaguanine <=> 2 AMP + 2 Diphosphate + 7-Cyano-7-carbaguanine (R09978, EC 6.3.4.20). Catalysed by 7-cyano-7-deazaguanine synthase: RLEG12_28780.
(8) 7-Cyano-7-carbaguanine => 7-Aminomethyl-7-carbaguanine. 7-Aminomethyl-7-carbaguanine + 2 NADP+ <=> 7-Cyano-7-carbaguanine + 2 NADPH + 2 H+ (R07605, EC 1.7.1.13). Catalysed by 7-cyano-7-deazaguanine reductase: RLEG12_25275.

## Molybdenum cofactor biosynthesis, GTP => molybdenum cofactor (module M00880, complete in this genome)
(1) GTP => (8S)-3',8-Cyclo-7,8-dihydroguanosine 5'-triphosphate. GTP + S-Adenosyl-L-methionine + Reduced acceptor <=> (8S)-3',8-Cyclo-7,8-dihydroguanosine 5'-triphosphate + 5'-Deoxyadenosine + L-Methionine + Acceptor (R09394, EC 4.1.99.22). Catalysed by GTP 3',8-cyclase: RLEG12_21560.
(2) (8S)-3',8-Cyclo-7,8-dihydroguanosine 5'-triphosphate => Precursor Z. (8S)-3',8-Cyclo-7,8-dihydroguanosine 5'-triphosphate + H2O <=> Precursor Z + Diphosphate (R11372, EC 4.6.1.17). Catalysed by cyclic pyranopterin monophosphate synthase: moaC (RLEG12_20415).
(3) Precursor Z => Molybdopterin. Precursor Z + 2 Thiocarboxy-[sulfur-carrier protein] <=> Molybdopterin + 2 Sulfur-carrier protein (R09395, EC 2.8.1.12). Catalysed by molybdopterin synthase catalytic subunit: RLEG12_16760.
(4) Molybdopterin => Adenylated molybdopterin. ATP + Molybdopterin <=> Diphosphate + Adenylated molybdopterin (R09726, EC 2.7.7.75). Catalysed by molybdopterin adenylyltransferase: RLEG12_13975.
(5) Adenylated molybdopterin => Molybdoenzyme molybdenum cofactor. Adenylated molybdopterin + Molybdate <=> Molybdoenzyme molybdenum cofactor + AMP + H2O (R09735, EC 2.10.1.1). Catalysed by molybdopterin molybdotransferase: RLEG12_20420.

## Further reactions
  GTP => 2,5-Diamino-6-(5-phospho-D-ribosylamino)pyrimidin-4(3H)-one. GTP + 4 H2O <=> Formate + 2,5-Diamino-6-(5-phospho-D-ribosylamino)pyrimidin-4(3H)-one + 2 Orthophosphate (R00425, EC 3.5.4.25). Catalysed by 3,4-dihydroxy 2-butanone 4-phosphate synthase / GTP cyclohydrolase II: RLEG12_14255.
  7,8-Dihydroneopterin 3'-triphosphate => 6-Pyruvoyltetrahydropterin. 7,8-Dihydroneopterin 3'-triphosphate <=> 6-Pyruvoyltetrahydropterin + Triphosphate (R04286, EC 4.2.3.12). Catalysed by 6-pyruvoyltetrahydropterin/6-carboxytetrahydropterin synthase: RLEG12_28785.
  7,8-Dihydroneopterin => 7,8-Dihydroxanthopterin. 7,8-Dihydroneopterin + Oxygen <=> 7,8-Dihydroxanthopterin + Formate + Glycolaldehyde (R11037, EC 1.13.11.81). Catalysed by 7,8-dihydroneopterin aldolase/epimerase/oxygenase: RLEG12_21275.
  7,8-Dihydroneopterin <=> 7,8-Dihydromonapterin (R11073, EC 5.1.99.8). Catalysed by 7,8-dihydroneopterin aldolase/epimerase/oxygenase: RLEG12_21275.
  Dihydrofolate <=> Folate. Dihydrofolate + NAD+ <=> Folate + NADH + H+ (R02235, EC 1.5.1.3). Catalysed by dihydrofolate reductase: RLEG12_23825.
  Folate => Tetrahydrofolate. Tetrahydrofolate + 2 NAD+ <=> Folate + 2 NADH + 2 H+ (R00937, EC 1.5.1.3). Catalysed by dihydrofolate reductase: RLEG12_23825.
  Tetrahydrofolate <=> THF-L-glutamate. ATP + Tetrahydrofolate + L-Glutamate <=> ADP + Orthophosphate + THF-L-glutamate (R00942, EC 6.3.2.17). Catalysed by dihydrofolate synthase / folylpolyglutamate synthase: RLEG12_31395.
  Folate => Tetrahydrofolate. Tetrahydrofolate + 2 NADP+ <=> Folate + 2 NADPH + 2 H+ (R00940, EC 1.5.1.3). Catalysed by dihydrofolate reductase: RLEG12_23825.
  Dihydrofolate <=> Folate. Dihydrofolate + NADP+ <=> Folate + NADPH + H+ (R02236, EC 1.5.1.3). Catalysed by dihydrofolate reductase: RLEG12_23825.
  Tetrahydrobiopterin => 4a-Hydroxytetrahydrobiopterin. L-Phenylalanine + Tetrahydrobiopterin + Oxygen <=> L-Tyrosine + 4a-Hydroxytetrahydrobiopterin (R07211, EC 1.14.16.1). Catalysed by phenylalanine-4-hydroxylase: RLEG12_18125.
  4a-Hydroxytetrahydrobiopterin => Dihydrobiopterin. 4a-Hydroxytetrahydrobiopterin <=> Dihydrobiopterin + H2O (R04734, EC 4.2.1.96). Catalysed by 4a-hydroxytetrahydrobiopterin dehydratase: RLEG12_30150.
  7,8-Dihydrobiopterin => Tetrahydrobiopterin. Tetrahydrobiopterin + NADP+ <=> 7,8-Dihydrobiopterin + NADPH + H+ (R11765, EC 1.5.1.3). Catalysed by dihydrofolate reductase: RLEG12_23825.
  Molybdoenzyme molybdenum cofactor => Guanylyl molybdenum cofactor. Molybdoenzyme molybdenum cofactor + GTP <=> Guanylyl molybdenum cofactor + Diphosphate (R11581, EC 2.7.7.77). Catalysed by molybdenum cofactor guanylyltransferase: RLEG12_21665.
  Chorismate => 4-Amino-4-deoxychorismate. Chorismate + L-Glutamine <=> 4-Amino-4-deoxychorismate + L-Glutamate (R01716, EC 2.6.1.85). Catalysed by para-aminobenzoate synthetase component I: RLEG12_27930.
  4-Amino-4-deoxychorismate => 4-Aminobenzoate. 4-Amino-4-deoxychorismate <=> 4-Aminobenzoate + Pyruvate (R05553, EC 4.1.3.38). Catalysed by 4-amino-4-deoxychorismate lyase: RLEG12_27935.
  THF-polyglutamate <=> THF-polyglutamate. ATP + THF-polyglutamate(n) + L-Glutamate <=> ADP + Orthophosphate + THF-polyglutamate(n+1) (R04241, EC 6.3.2.17). Catalysed by dihydrofolate synthase / folylpolyglutamate synthase: RLEG12_31395.

## Modules complete in this genome
  Tetrahydrofolate biosynthesis, GTP => THF (M00126)
  Molybdenum cofactor biosynthesis, GTP => molybdenum cofactor (M00880)
  PreQ1 biosynthesis, GTP => 7-Aminomethyl-7-deazaguanine (M00988)
